Polypeptide chain elongation in Neisseria shayeganii 871

Class: Protein biosynthesis. Proteins placed by automatic annotation (unreviewed entries).

Other members. Genes: efp (HMPREF9371_1847, G4CJQ7)
